One subsystem of Path2Models BMID000000140419, a genome-scale metabolic model of Phaeodactylum tricornutum (strain CCAP 1055/1): 18 reactions and 21 genes.
The model assigns no subsystems; reactions are grouped by the KEGG pathway of their KEGG reaction, so a group may be only a fragment of its pathway. Arrows are two-way because the pipeline did not curate directions.

1. Acetyl-CoA:acetyl-CoA C-acetyltransferase, EC 2.3.1.16, 2.3.1.9
   CoA + acetoacetyl-CoA(4-) ⇌ 2 acetyl-CoA(4-)  (intracellular)
   Genes: PHATRDRAFT_23913

2. acetyl-CoA:oxaloacetate C-acetyltransferase (thioester-hydrolysing), EC 2.3.3.1, 2.3.3.3, 4.1.3.7
   H2O + acetyl-CoA(4-) + oxaloacetate ⇌ H(+) + CoA + citrate  (intracellular)
   Genes: PHATRDRAFT_30145 or ACL

3. L-Glutamate:ammonia ligase (ADP-forming), EC 6.3.1.2
   H(+) + L-glutamine zwitterion + ADP + phosphate ⇌ NH4(+) + ATP + L-glutamate  (intracellular)
   Genes: GLNA or PHATRDRAFT_51092

4. L-glutamate:ferredoxin oxidoreductase (transaminating), EC 1.4.7.1
   2 H(+) + 2 reduced ferredoxin + 2-oxoglutarate + L-glutamine zwitterion ⇌ 2 oxidized ferredoxin + 2 L-glutamate  (intracellular)
   Genes: PHATRDRAFT_56605

5. Formamide amidohydrolase, EC 3.5.1.49
   formamide + H2O ⇌ NH4(+) + formate  (intracellular)
   Genes: PHATRDRAFT_54476

6. N-Formyl-L-aspartate amidohydrolase, EC 3.5.1.15, 3.5.1.8
   H2O + N-formyl-L-aspartate(2-) ⇌ formate + L-aspartate(1-)  (intracellular)
   Genes: PHATR_44003

7. glycine synthase, EC 1.4.4.2, 1.8.1.4, 2.1.2.10
   glycine + (6S)-5,6,7,8-tetrahydrofolate + NAD(+) ⇌ NADH(2-) + CO(2) + NH4(+) + (6R)-5,10-methylenetetrahydrofolate  (intracellular)
   Genes: GDCH or GDCT

8. 5,10-Methylenetetrahydrofolate:glycine hydroxymethyltransferase, EC 2.1.2.1
   (6R)-5,10-methylenetetrahydrofolate + H2O + glycine ⇌ L-serine + (6S)-5,6,7,8-tetrahydrofolate  (intracellular)
   Genes: SHMT2 or PHATRDRAFT_8717 or SHMT or GDCT

9. L-Serine:glyoxylate aminotransferase, EC 2.6.1.45
   L-serine + glyoxylate ⇌ glycine + 3-hydroxypyruvate  (intracellular)
   Genes: SHMT2 or PHATRDRAFT_8717 or SHMT

10. (S)-malate:NAD+ oxidoreductase, EC 1.1.1.299, 1.1.1.37, 1.1.1.38
   H(+) + NADH(2-) + oxaloacetate ⇌ NAD(+) + (S)-malate  (intracellular)
   Genes: MDH

11. Glycolate:NAD+ oxidoreductase, EC 1.1.1.26, 1.1.1.29, 1.1.1.79
   H(+) + NADH(2-) + glyoxylate ⇌ glycolate + NAD(+)  (intracellular)
   Genes: GOX

12. Glycolate:oxygen 2-oxidoreductase, EC 1.1.3.-, 1.1.3.15
   hydrogen peroxide + glyoxylate ⇌ glycolate + dioxygen  (intracellular)
   Genes: GOX

13. glycolate:NADP+ oxidoreductase, EC 1.1.1.26, 1.1.1.79
   H(+) + NADPH + glyoxylate ⇌ glycolate + NADP(+)  (intracellular)
   Genes: GOX

14. hydrogen-peroxide:hydrogen-peroxide oxidoreductase, EC 1.11.1.21, 1.11.1.6
   2 H2O + dioxygen ⇌ 2 hydrogen peroxide  (intracellular)
   Genes: PHATRDRAFT_22418

15. D-Ribulose 1,5-bisphosphate oxygenase, EC 4.1.1.-, 4.1.1.39
   2 H(+) + 3-phospho-D-glycerate + 2-phosphonatoglycolate(3-) ⇌ D-ribulose 1,5-bisphosphate(4-) + dioxygen  (intracellular)
   Genes: PHATRDRAFT_42917

16. (R)-Methylmalonyl-CoA CoA-carbonylmutase, EC 5.4.99.2
   succinyl-CoA(5-) ⇌ (R)-methylmalonyl-CoA(5-)  (intracellular)
   Genes: PHATRDRAFT_51830

17. Propanoyl-CoA:carbon-dioxide ligase (ADP-forming), EC 6.4.1.3
   H(+) + (S)-methylmalonyl-CoA(5-) + ADP + phosphate ⇌ ATP + bicarbonate + propionyl-CoA(4-)  (intracellular)
   Genes: PHATRDRAFT_45886 or PHATRDRAFT_51245

18. isocitrate glyoxylate-lyase (succinate-forming), EC 4.1.3.1
   isocitrate(3-) ⇌ succinate(2-) + glyoxylate  (intracellular)
   Genes: PHATRDRAFT_51088

Genes: PHATRDRAFT_30145, ACL, MDH, PHATRDRAFT_23913, GLNA, PHATRDRAFT_51092, SHMT2, PHATRDRAFT_8717, SHMT, GDCT, PHATRDRAFT_51830, PHATRDRAFT_45886, PHATRDRAFT_51245, PHATR_44003, PHATRDRAFT_51088, PHATRDRAFT_54476, GOX, GDCH, PHATRDRAFT_22418, PHATRDRAFT_56605, PHATRDRAFT_42917

Subsystem: Glyoxylate and dicarboxylate metabolism